# Photosynthesis > calvin cycle > transketolase

Organism: Galdieria sulphuraria
Source: MapMan bin assignment (Mercator4 X4, Ensembl Plants 39)

Genes assigned to this bin (2):
- Gasu_55180 (transketolase)
- Gasu_20090 (transketolase)

Identifier: 1.2.7
Parent bin: Photosynthesis > calvin cycle
